Menaquinone biosynthesis in Puia dinghuensis

Class: Quinol/quinone metabolism. Proteins placed by automatic annotation (unreviewed entries).

Sub-pathway: menaquinol from 1,4-dihydroxy-2-naphthoate
Step 2 of 2: demethylmenaquinone methyltransferase (EC 2.1.1.163). Genes: menG (GCM10011511_31950, A0A8J2UER3)
  a 2-demethylmenaquinol + S-adenosyl-L-methionine = a menaquinol + S-adenosyl-L-homocysteine + H(+) [RHEA:42640]

Not placed at a step:
Member: futalosine hydrolase (EC 3.2.2.26). Genes: mqnB (GCM10011511_53230, A0A8J2UIJ8)
  futalosine + H2O = dehypoxanthine futalosine + hypoxanthine [RHEA:25904]
Member: aminodeoxyfutalosine synthase (EC 2.5.1.120). Genes: mqnC-2 (GCM10011511_20790, A0A8J2UCM8)
  3-[(1-carboxyvinyl)-oxy]benzoate + S-adenosyl-L-methionine + H2O = 6-amino-6-deoxyfutalosine + hydrogencarbonate + L-methionine + H(+) [RHEA:33075]
Member: 5,8-dihydroxy-2-naphthoate synthase (EC 4.1.99.29). Genes: mqnD (GCM10011511_53240, A0A8J2UIH6)
  cyclic dehypoxanthinylfutalosinate = 1,4-dihydroxy-6-naphthoate + dihydroxyacetone [RHEA:33087]
Member: chorismate dehydratase (EC 4.2.1.151). Genes: mqnA (GCM10011511_06760, A0A8J2U8V5)
  chorismate = 3-[(1-carboxyvinyl)-oxy]benzoate + H2O [RHEA:40051]
